Organism: Trochodendron aralioides
Source: MapMan bin assignment (PLAZA 5.0)

Genes assigned to this bin (2):
- TAR633G0364
- TAR633G2358

MapMan bin: Cell cycle organisation > mitosis and meiosis > sister chromatid separation > cohesin dissociation > centromeric cohesion protection factor (PANS1)
Identifier: 13.3.4.4.1
Parent bin: Cell cycle organisation > mitosis and meiosis > sister chromatid separation > cohesin dissociation
